Starch and sucrose metabolism - Commensalibacter melissae ESL0284
KEGG pathway comm00500
Organism: Commensalibacter melissae ESL0284 (Prokaryotes > Bacteria > Alphaproteobacteria > Commensalibacter)
Derived from the reference map by orthology, which does not show that the pathway is active here.
Class: Metabolism > Carbohydrate metabolism

## Reactions
- D-Glucose 1-phosphate => UDP-glucose. UTP + D-Glucose 1-phosphate <=> Diphosphate + UDP-glucose (R00289, EC 2.7.7.9). Catalysed by UTP--glucose-1-phosphate uridylyltransferase: galU (GN303_00880).
- D-Glucose => D-Glucose 6-phosphate. ATP + D-Glucose <=> ADP + D-Glucose 6-phosphate (R00299, EC 2.7.1.2). Catalysed by glucokinase: glk (GN303_01430).
- D-Glucose 6-phosphate <=> D-Fructose 6-phosphate (R00771, EC 5.3.1.9). Catalysed by transaldolase / glucose-6-phosphate isomerase: GN303_00500.
- Sucrose => D-Glucose + D-Fructose. Sucrose + H2O <=> D-Fructose + D-Glucose (R00801, EC 3.2.1.26). Catalysed by beta-fructofuranosidase: GN303_02060.
- D-Fructose => D-Fructose 6-phosphate. ATP + D-Fructose <=> ADP + D-Fructose 6-phosphate (R00760, EC 2.7.1.4). Catalysed by fructokinase: GN303_03095.
- Sucrose 6-phosphate => D-Fructose + D-Glucose 6-phosphate. Sucrose 6-phosphate + H2O <=> D-Fructose + D-Glucose 6-phosphate (R03921, EC 3.2.1.26). Catalysed by beta-fructofuranosidase: GN303_02060.
